AGORA2 Bacteroides stercoris ERR2230124: genome-scale metabolic model of Bacteroides stercoris ERR2230124 (version 2.01)
AGORA2 reconstructs the metabolism of human-associated microbes: drafts from KBase/ModelSEED refined with the DEMETER pipeline (Heinken et al. 2023, PMID 36658342).

The model has 1257 reactions, 1175 metabolites and 569 genes. Metabolites by compartment: cytosol 903, extracellular space 136, periplasm 136.

Subsystems (reactions, genes):
- Transport, periplasmatic: 261, 0
- Exchange/demand reaction: 144, 101
- Glycerophospholipid metabolism: 127, 19
- Fatty acid synthesis: 92, 9
- Nucleotide interconversion: 48, 28
- Lipopolysaccharide biosynthesis: 30, 11
- Cell wall biosynthesis: 29, 18
- Folate metabolism: 25, 21
- Starch and sucrose metabolism: 23, 14
- Valine, leucine, and isoleucine metabolism: 22, 11
- Glycolysis/gluconeogenesis: 22, 24
- Vitamin B12 metabolism: 21, 11
- Peptide metabolism: 18, 4
- Ubiquinone and other terpenoid-quinone biosynthesis: 18, 4
- Pentose phosphate pathway: 18, 17
- Aminosugar metabolism: 16, 23
- Citric acid cycle: 16, 14
- Glycine, serine, alanine, and threonine metabolism: 16, 17
- Arginine and proline metabolism: 15, 17
- Methionine and cysteine metabolism: 15, 15
- NAD metabolism: 15, 12
- Histidine metabolism: 13, 11
- Phenylalanine metabolism: 13, 10
- Purine synthesis: 12, 11
- Vitamin B2 metabolism: 12, 11
- Pyrimidine synthesis: 12, 19
- Terpenoid backbone biosynthesis: 12, 8
- Fructose and mannose metabolism: 12, 15
- Pyruvate metabolism: 11, 11
- Vitamin B6 metabolism: 10, 7
- Pentose and glucuronate interconversions: 10, 14
- CoA synthesis: 10, 9
- Reactions with no subsystem: 10, 1
- Alanine and aspartate metabolism: 9, 12
- Tryptophan metabolism: 9, 7
- Pyrimidine catabolism: 9, 7
- Purine catabolism: 8, 8
- Thiamine metabolism: 7, 7
- Glutamate metabolism: 7, 9
- Propanoate metabolism: 6, 11
- Galactose metabolism: 5, 8
- Tyrosine metabolism: 5, 7
- Urea cycle: 4, 3
- Nucleotide salvage pathway: 4, 3
- Cholesterol metabolism: 4, 3
- Plant polysaccharide degradation: 4, 1
- Inositol phosphate metabolism: 4, 2
- Unassigned: 4, 7
- Fatty acid oxidation: 3, 3
- Biotin metabolism: 3, 4
- Transport, extracellular: 3, 0
- Lysine metabolism: 3, 2
- Glutathione metabolism: 2, 4
- Butanoate metabolism: 2, 2
- Nucleotide sugar metabolism: 2, 2
- Drug metabolism: 2, 0
- Glyoxylate and dicarboxylate metabolism: 2, 3
- Oxidative phosphorylation: 2, 0
- Others: 2, 2
- Sulfur metabolism: 2, 3
- ROS detoxification: 2, 3
- Aminobenzoate degradation: 1, 3
- Phosphonate and phosphinate metabolism: 1, 1
- Beta-alanine metabolism: 1, 1
- Benzoate degradation: 1, 1
- Heme synthesis: 1, 1
- tRNA Charging: 1, 1
- Tetrahydrobiopterin metabolism: 1, 1
- Miscellaneous: 1, 1
- Squalene and cholesterol synthesis: 1, 2
- Aminophosphonate metabolism: 1, 1